L-methionine biosynthesis via de novo pathway in Caldicellulosiruptor hydrothermalis 108

Class: Amino-acid biosynthesis. Proteins placed by automatic annotation (unreviewed entries).

Sub-pathway: L-homoserine from L-aspartate
Step 1 of 3: aspartate kinase (EC 2.7.2.4). Genes: Calhy_1602 (E4QBV1), Calhy_0814 (E4QE56)
  L-aspartate + ATP = 4-phospho-L-aspartate + ADP [RHEA:23776]
Step 2 of 3: aspartate-semialdehyde dehydrogenase (EC 1.2.1.11). Genes: asd (Calhy_1599, E4QBU8)
  L-aspartate 4-semialdehyde + phosphate + NADP(+) = 4-phospho-L-aspartate + NADPH + H(+) [RHEA:24284]
Step 3 of 3: homoserine dehydrogenase (EC 1.1.1.3). Genes: Calhy_0816 (E4QE58)
  L-homoserine + NADP(+) = L-aspartate 4-semialdehyde + NADPH + H(+) [RHEA:15761]

Sub-pathway: O-acetyl-L-homoserine from L-homoserine
Step 1 of 1: homoserine O-acetyltransferase (EC 2.3.1.31). Genes: metX (Calhy_1609, E4QC32)
  L-homoserine + acetyl-CoA = O-acetyl-L-homoserine + CoA [RHEA:13701]

Not placed at a step:
Other members. Genes: Calhy_0286 (E4QB60)
